Organism: Brassica napus
Source: MapMan bin assignment (PLAZA 5.0)

Genes assigned to this bin (2):
- C09p68930
- A10p28640

MapMan bin: Secondary metabolism > phenolics > flavonoid biosynthesis > dihydroflavonols > flavonoid 3'-hydroxylase
Identifier: 9.2.2.5.1
Parent bin: Secondary metabolism > phenolics > flavonoid biosynthesis > dihydroflavonols
